AGORA2 Paeniclostridium sordellii R28058: Citric acid cycle
Organism: Paeniclostridium sordellii R28058
12 reactions and 11 genes.
Reactions are grouped by the subsystem they have in other AGORA2 strains.

reaction | equation | compartment | EC | gene rule | PMID
OOR2: 2-oxoglutarate synthase (irreversible) | CO2 + Reduced ferredoxin + Succinyl-CoA → 2-Oxoglutarate + CoA + Oxidized ferredoxin + H+ | cytoplasm | - | Paeniclostridium_sordellii_R28058__.RAST.CDS.3170 or Paeniclostridium_sordellii_R28058__.RAST.CDS.1689 or Paeniclostridium_sordellii_R28058__.RAST.CDS.1687 or Paeniclostridium_sordellii_R28058__.RAST.CDS.3172 or Paeniclostridium_sordellii_R28058__.RAST.CDS.1688 or Paeniclostridium_sordellii_R28058__.RAST.CDS.3171 or Paeniclostridium_sordellii_R28058__.RAST.CDS.3169 or Paeniclostridium_sordellii_R28058__.RAST.CDS.1690 | -
SUCD4: succinate dehyrdogenase | FADH2 + Ubiquinone-8 ⇌ FAD + Ubiquinol-8 | cytoplasm | 1.3.99.1 | - | -
ACONT: Aconitase | Citrate ⇌ Isocitrate | cytoplasm | 4.2.1.3 | - | -
ICDHy: Isocitrate Dehydrogenase (NADP) | Isocitrate + NADP+ → 2-Oxoglutarate + CO2 + NADPH | cytoplasm | 1.1.1.42 | - | -
CS: citrate synthase | Acetyl-CoA + H2O + Oxaloacetate → Citrate + CoA + H+ | cytoplasm | 2.3.3.1, 2.3.3.16, 2.3.3.3 | - | -
FRD3: fumarate reductase | 2-Demethylmenaquinol 8 + Fumarate → 2-Demethylmenaquinone 8 + Succinate | cytoplasm | 1.3.99.1 | - | -
SUCD1: succinate dehydrogenase | FAD + Succinate ⇌ FADH2 + Fumarate | cytoplasm | 1.3.5.2 | - | -
FRD7: fumarate reductase | Fumarate + Ubiquinol-8 → Ubiquinone-8 + Succinate | cytoplasm | 1.3.99.1 | - | -
SUCDi: succinate dehydrogenase (irreversible) | Ubiquinone-8 + Succinate → Fumarate + Ubiquinol-8 | cytoplasm | 1.3.5.2 | - | -
FUM: Fumarase | Fumarate + H2O ⇌ L-malate | cytoplasm | 4.2.1.2 | Paeniclostridium_sordellii_R28058__.RAST.CDS.3591 or Paeniclostridium_sordellii_R28058__.RAST.CDS.3592 | -
MDH: Malate Dehydrogenase | L-malate + NAD+ ⇌ H+ + NADH + Oxaloacetate | cytoplasm | 1.1.1.299, 1.1.1.37 | - | -
PPCKr: phosphoenolpyruvate carboxykinase | ATP + Oxaloacetate ⇌ ADP + CO2 + Phosphoenolpyruvate | cytoplasm | 4.1.1.49 | Paeniclostridium_sordellii_R28058__.RAST.CDS.563 | -

Genes: Paeniclostridium_sordellii_R28058__.RAST.CDS.3591, Paeniclostridium_sordellii_R28058__.RAST.CDS.3592, Paeniclostridium_sordellii_R28058__.RAST.CDS.3170, Paeniclostridium_sordellii_R28058__.RAST.CDS.1689, Paeniclostridium_sordellii_R28058__.RAST.CDS.1687, Paeniclostridium_sordellii_R28058__.RAST.CDS.3172, Paeniclostridium_sordellii_R28058__.RAST.CDS.1688, Paeniclostridium_sordellii_R28058__.RAST.CDS.3171, Paeniclostridium_sordellii_R28058__.RAST.CDS.3169, Paeniclostridium_sordellii_R28058__.RAST.CDS.1690, Paeniclostridium_sordellii_R28058__.RAST.CDS.563